# Arginine and proline metabolism - Nitrosopumilus cobalaminigenes
KEGG pathway ncl00330
Organism: Nitrosopumilus cobalaminigenes (Prokaryotes > Archaea > Nitrososphaerota > Nitrosopumilus)
Projected from a reference pathway through KEGG orthologs, so not all of it need apply to this organism.
Class: Metabolism > Amino acid metabolism

Polyamine biosynthesis, arginine => agmatine => putrescine => spermidine (module M00133, partly present)
Step 1: L-Arginine => Agmatine. L-Arginine <=> Agmatine + CO2 (R00566, EC 4.1.1.19). Catalysed by arginine decarboxylase: C5F47_06560.
Step 2: Agmatine => Putrescine. Agmatine + H2O <=> Putrescine + Urea (R01157, EC 3.5.3.11). Catalysed by agmatinase: speB (C5F47_04065).
Step 3: New starting compound: S-Adenosyl-L-methionine => S-Adenosylmethioninamine. Reaction R00178. No gene is listed for this step.
Step 4: S-Adenosylmethioninamine + Putrescine => Spermidine. Reaction R01920. No gene is listed for this step.

Further reactions
Creatinine <=> Creatine. Creatinine + H2O <=> Creatine (R01884, EC 3.5.2.10). Catalysed by creatinine amidohydrolase: C5F47_01095.
L-erythro-4-Hydroxyglutamate => (4R)-4-Hydroxy-2-oxoglutarate. L-erythro-4-Hydroxyglutamate + 2-Oxoglutarate <=> (4R)-4-Hydroxy-2-oxoglutarate + L-Glutamate (R05052, EC 2.6.1.1). Catalysed by aspartate aminotransferase: C5F47_02810, C5F47_04435.
